L-threonine biosynthesis in Vreelandella rituensis

Class: Amino-acid biosynthesis. Proteins placed by automatic annotation (unreviewed entries).

Sub-pathway: L-threonine from L-aspartate
Step 1 of 5: aspartate kinase (EC 2.7.2.4). Genes: DU506_10610 (A0A368U2Y0)
  L-aspartate + ATP = 4-phospho-L-aspartate + ADP [RHEA:23776]
Step 2 of 5: aspartate-semialdehyde dehydrogenase (EC 1.2.1.11). Genes: asd (DU506_11115, A0A368U6T3)
  L-aspartate 4-semialdehyde + phosphate + NADP(+) = 4-phospho-L-aspartate + NADPH + H(+) [RHEA:24284]
Step 3 of 5: homoserine dehydrogenase (EC 1.1.1.3). Genes: DU506_14390 (A0A368TV47)
  L-homoserine + NAD(+) = L-aspartate 4-semialdehyde + NADH + H(+) [RHEA:15757]
Step 4 of 5: homoserine kinase (EC 2.7.1.39). Genes: thrB (DU506_05940, A0A368U6L2)
  L-homoserine + ATP = O-phospho-L-homoserine + ADP + H(+) [RHEA:13985]
Step 5 of 5: threonine synthase (EC 4.2.3.1). Genes: DU506_14385 (A0A368TWA3)
  O-phospho-L-homoserine + H2O = L-threonine + phosphate [RHEA:10840]
